Selenocompound metabolism - Anopheles funestus (African malaria mosquito)
KEGG pathway afun00450
Organism: Anopheles funestus (African malaria mosquito) (Eukaryotes > Animals > Insects > Diptera)
Derived from the reference map by orthology, which does not show that the pathway is active here.
Class: Metabolism > Metabolism of other amino acids

Reactions
  Hydrogen selenide => Selenophosphoric acid. ATP + Hydrogen selenide + H2O <=> AMP + Selenophosphoric acid + Orthophosphate (R03595, EC 2.7.9.3). Catalysed by selenide, water dikinase: Sps1 (125766251), 125769438.
  O-Phosphoseryl-tRNA(Sec) + Selenophosphoric acid => L-Selenocysteinyl-tRNA(Sec). O-Phosphoseryl-tRNA(Sec) + Selenophosphoric acid + H2O <=> L-Selenocysteinyl-tRNA(Sec) + 2 Orthophosphate (R08224, EC 2.9.1.2). Catalysed by O-phospho-L-seryl-tRNASec:L-selenocysteinyl-tRNA synthase: 125762914.
  Selenate => Adenylyl selenate. ATP + Selenate <=> Diphosphate + Adenylyl selenate (R04929, EC 2.7.7.4). Catalysed by 3'-phosphoadenosine 5'-phosphosulfate synthase: Papss (125764634).
  Se-Methyl-L-selenocysteine => Methaneselenol. Se-Methyl-L-selenocysteine + H2O <=> Pyruvate + Ammonia + Methaneselenol (R09366, EC 4.4.1.1, 4.4.1.13). Catalysed by kynurenine---oxoglutarate transaminase / cysteine-S-conjugate beta-lyase / glutamine---phenylpyruvate transaminase: Kyat (125768509); cystathionine gamma-lyase: Cth (125769108).
  Se-Methyl-L-selenocysteine => Methylselenopyruvate. Se-Methyl-L-selenocysteine + 4-Methylthio-2-oxobutanoic acid <=> Methylselenopyruvate + L-Methionine (R09373, EC 2.6.1.-). Catalysed by kynurenine---oxoglutarate transaminase / cysteine-S-conjugate beta-lyase / glutamine---phenylpyruvate transaminase: Kyat.
  L-Selenocystathionine => Selenohomocysteine. L-Selenocystathionine + H2O <=> Selenohomocysteine + Ammonia + Pyruvate (R04941, EC 4.4.1.13). Catalysed by kynurenine---oxoglutarate transaminase / cysteine-S-conjugate beta-lyase / glutamine---phenylpyruvate transaminase: Kyat.
  L-Selenomethionine => Methaneselenol. L-Selenomethionine + H2O <=> Methaneselenol + Ammonia + 2-Oxobutanoate (R04770, EC 4.4.1.1). Catalysed by cystathionine gamma-lyase: Cth.
  L-Selenomethionine => Selenomethionyl-tRNA(Met). ATP + L-Selenomethionine + tRNA(Met) <=> AMP + Diphosphate + Selenomethionyl-tRNA(Met) (R04773, EC 6.1.1.10). Catalysed by methionyl-tRNA synthetase: MetRS-m (125763314), MetRS (125763383).
  Selenite => Hydrogen selenide. Hydrogen selenide + 3 NADP+ + 3 H2O <=> Selenite + 3 NADPH + 5 H+ (R03596, EC 1.8.1.9). Catalysed by thioredoxin reductase (NADPH): Trxr1 (125770167).
  L-Seryl-tRNA(Sec) => O-Phosphoseryl-tRNA(Sec). L-Seryl-tRNA(Sec) + ATP <=> O-Phosphoseryl-tRNA(Sec) + ADP (R08223, EC 2.7.1.164). Catalysed by O-phosphoseryl-tRNA(Sec) kinase: Pstk (125770701).
  Methylselenic acid => Methaneselenol. 2 NADPH + 2 H+ + Methylselenic acid <=> 2 NADP+ + 2 H2O + Methaneselenol (R09372, EC 1.8.1.9). Catalysed by thioredoxin reductase (NADPH): Trxr1.
